Glutathione biosynthesis in Marinobacter zhejiangensis

Class: Sulfur metabolism. Proteins placed by automatic annotation (unreviewed entries).

Sub-pathway: glutathione from L-cysteine and L-glutamate
Step 1 of 2: glutamate--cysteine ligase (EC 6.3.2.2). Genes: gshA (SAMN04487963_0988, A0A1I4MCM8)
  L-cysteine + L-glutamate + ATP = gamma-L-glutamyl-L-cysteine + ADP + phosphate + H(+) [RHEA:13285]
Step 2 of 2: glutathione synthase (EC 6.3.2.3). Genes: gshB (SAMN04487963_0431, A0A1I4LEI3)
  gamma-L-glutamyl-L-cysteine + glycine + ATP = glutathione + ADP + phosphate + H(+) [RHEA:13557]
